L-tyrosine biosynthesis in Priestia koreensis

Class: Amino-acid biosynthesis. Proteins placed by automatic annotation (unreviewed entries).

Sub-pathway: (4-hydroxyphenyl)pyruvate from prephenate (NAD(+) route)
Step 1 of 1: prephenate dehydrogenase (EC 1.3.1.12). Genes: AMD01_15400 (A0A0M0L0C3)
  prephenate + NAD(+) = 3-(4-hydroxyphenyl)pyruvate + CO2 + NADH [RHEA:13869]
